Organism: Acetobacter oeni. Proteins placed by automatic annotation (unreviewed entries).

Sub-pathway: heme O from protoheme
Step 1 of 1: heme o synthase (EC 2.5.1.141). Genes: ctaB (AOE01nite_01300, A0A511XG24)
  heme b + (2E,6E)-farnesyl diphosphate + H2O = Fe(II)-heme o + diphosphate [RHEA:28070]

Pathway: heme O biosynthesis (porphyrin-containing compound metabolism) in Acetobacter oeni.
